Glycerolipid metabolism in Paraoerskovia marina DSM 21750
Subsystem of EMBL GEMs Paraoerskovia marina DSM 21750, a genome-scale metabolic model of Paraoerskovia marina DSM 21750. It holds 3 reactions and 4 genes.
The model file names no subsystems; reactions are grouped by the subsystem or pathway that their identifiers have in BiGG, VMH, KEGG or MetaCyc, so a group may be only a fragment of its pathway.

- D-Glyceraldehyde + H+ + NADPH → Glycerol + NADP+ in the cytosol. Alcohol dehydrogenase  glycerol  NADP (EC 1.1.1.72), encoded by WP_029253303.1 or WP_052367159.1.
- ATP + Dihydroxyacetone → ADP + Dihydroxyacetone phosphate + H+ in the cytosol. Dihydroxyacetone kinase (EC 2.7.1.29), encoded by WP_052366805.1.
- D-Glyceraldehyde + H2O + NAD+ → (R)-Glycerate + 2 H+ + NADH in the cytosol. D-Glyceraldehyde dehydrogenase (EC 1.2.1.3), encoded by WP_029251872.1.

Genes: WP_029253303.1, WP_052367159.1, WP_052366805.1, WP_029251872.1